Organism: Homo sapiens
Evidence: text mining, prediction, high-throughput screens or automatic expansion of pathway diagrams; not curated as such by hand

Text-mined or predicted regulation:
- Transcription factors without a cited paper, each regulates transcription of [this gene product]: CTCF [ENCODE-proximal, HOCOMOCO, PAZAR, DoRothEA confidence C]; EGR1 [HOCOMOCO, PAZAR, DoRothEA confidence C]; EP300 [ENCODE-distal]; ETS1, PRDM14, TFAP2C, ZNF263 [PAZAR, DoRothEA confidence D]

Target: FXYD7
Identifier: P58549
Protein name: FXYD domain-containing ion transport regulator 7